LPS lipid A biosynthesis in Maribacter caenipelagi

Class: Bacterial outer membrane biogenesis. Proteins placed by automatic annotation (unreviewed entries).

Member: UDP-3-O-(3-hydroxymyristoyl)glucosamine N-acyltransferase (EC 2.3.1.191). Genes: lpxD (DFQ03_0033, A0A4R7DH24)
  a UDP-3-O-[(3R)-3-hydroxyacyl]-alpha-D-glucosamine + a (3R)-hydroxyacyl-[ACP] = a UDP-2-N,3-O-bis[(3R)-3-hydroxyacyl]-alpha-D-glucosamine + holo-[ACP] + H(+) [RHEA:53836]
